Terpenoid backbone biosynthesis - Echinicola marina
KEGG pathway emai00900
Organism: Echinicola marina (Prokaryotes > Bacteria > Bacteroidota > Echinicola)
The steps and any description are KEGG's general ones. This genome's genes are matched to them by orthology.
Class: Metabolism > Metabolism of terpenoids and polyketides

C5 isoprenoid biosynthesis, non-mevalonate pathway (module M00096, partly present):
1) D-Glyceraldehyde 3-phosphate + Pyruvate <=> 1-Deoxy-D-xylulose 5-phosphate. Pyruvate + D-Glyceraldehyde 3-phosphate <=> 1-Deoxy-D-xylulose 5-phosphate + CO2 (R05636, EC 2.2.1.7). Catalysed by 1-deoxy-D-xylulose-5-phosphate synthase: dxs (KZP23_06815).
2) 1-Deoxy-D-xylulose 5-phosphate => 2-C-Methyl-D-erythritol 4-phosphate. 2-C-Methyl-D-erythritol 4-phosphate + NADP+ <=> 1-Deoxy-D-xylulose 5-phosphate + NADPH + H+ (R05688, EC 1.1.1.267). Catalysed by 1-deoxy-D-xylulose-5-phosphate reductoisomerase: KZP23_22900.
3) 2-C-Methyl-D-erythritol 4-phosphate => 4-(Cytidine 5'-diphospho)-2-C-methyl-D-erythritol. 2-C-Methyl-D-erythritol 4-phosphate + CTP <=> 4-(Cytidine 5'-diphospho)-2-C-methyl-D-erythritol + Diphosphate (R05633, EC 2.7.7.60). Catalysed by 2-C-methyl-D-erythritol 4-phosphate cytidylyltransferase: KZP23_00175.
4) 4-(Cytidine 5'-diphospho)-2-C-methyl-D-erythritol => 2-Phospho-4-(cytidine 5'-diphospho)-2-C-methyl-D-erythritol. 4-(Cytidine 5'-diphospho)-2-C-methyl-D-erythritol + ATP <=> 2-Phospho-4-(cytidine 5'-diphospho)-2-C-methyl-D-erythritol + ADP (R05634, EC 2.7.1.148). Catalysed by 4-diphosphocytidyl-2-C-methyl-D-erythritol kinase: ispE (KZP23_10225).
5) 2-Phospho-4-(cytidine 5'-diphospho)-2-C-methyl-D-erythritol => 2-C-Methyl-D-erythritol 2,4-cyclodiphosphate. 2-Phospho-4-(cytidine 5'-diphospho)-2-C-methyl-D-erythritol <=> 2-C-Methyl-D-erythritol 2,4-cyclodiphosphate + CMP (R05637, EC 4.6.1.12). Catalysed by 2-C-methyl-D-erythritol 2,4-cyclodiphosphate synthase: ispF (KZP23_07365).
6) 2-C-Methyl-D-erythritol 2,4-cyclodiphosphate => 1-Hydroxy-2-methyl-2-butenyl 4-diphosphate. 2-C-Methyl-D-erythritol 2,4-cyclodiphosphate + 2 Reduced ferredoxin <=> 1-Hydroxy-2-methyl-2-butenyl 4-diphosphate + H2O + 2 Oxidized ferredoxin (R08689, EC 1.17.7.1). Catalysed by (E)-4-hydroxy-3-methylbut-2-enyl-diphosphate synthase: ispG (KZP23_10610). Alternatively: 1-Hydroxy-2-methyl-2-butenyl 4-diphosphate + H2O + Oxidized flavodoxin <=> 2-C-Methyl-D-erythritol 2,4-cyclodiphosphate + Reduced flavodoxin (R10859, EC 1.17.7.3). Catalysed by (E)-4-hydroxy-3-methylbut-2-enyl-diphosphate synthase: ispG.
7) 1-Hydroxy-2-methyl-2-butenyl 4-diphosphate => Isopentenyl diphosphate. 1-Hydroxy-2-methyl-2-butenyl 4-diphosphate + 2 Reduced ferredoxin + 2 H+ <=> Isopentenyl diphosphate + 2 Oxidized ferredoxin + H2O (R05884, EC 1.17.7.4). Catalysed by 4-hydroxy-3-methylbut-2-en-1-yl diphosphate reductase: KZP23_05100, KZP23_10055.
8) Isopentenyl diphosphate <=> Dimethylallyl diphosphate. Reaction R01123. No gene is listed for this step.

C10-C20 isoprenoid biosynthesis, bacteria (module M00364, partly present):
1) Dimethylallyl diphosphate + Isopentenyl diphosphate => Geranyl diphosphate. Dimethylallyl diphosphate + Isopentenyl diphosphate <=> Diphosphate + Geranyl diphosphate (R01658, EC 2.5.1.1). Catalysed by geranylgeranyl diphosphate synthase, type II: KZP23_03765.
2) Geranyl diphosphate + Isopentenyl diphosphate => trans,trans-Farnesyl diphosphate. Geranyl diphosphate + Isopentenyl diphosphate <=> Diphosphate + trans,trans-Farnesyl diphosphate (R02003, EC 2.5.1.10). Catalysed by geranylgeranyl diphosphate synthase, type II: KZP23_03765.
3) trans,trans-Farnesyl diphosphate + Isopentenyl diphosphate => Geranylgeranyl diphosphate. trans,trans-Farnesyl diphosphate + Isopentenyl diphosphate <=> Diphosphate + Geranylgeranyl diphosphate (R02061, EC 2.5.1.29). Catalysed by geranylgeranyl diphosphate synthase, type II: KZP23_03765.

Further reactions:
- Acetyl-CoA <=> Acetoacetyl-CoA. 2 Acetyl-CoA <=> CoA + Acetoacetyl-CoA (R00238, EC 2.3.1.9). Catalysed by acetyl-CoA C-acetyltransferase: KZP23_19345.
- 1-Hydroxy-2-methyl-2-butenyl 4-diphosphate => Dimethylallyl diphosphate. Dimethylallyl diphosphate + 2 Oxidized ferredoxin + H2O <=> 1-Hydroxy-2-methyl-2-butenyl 4-diphosphate + 2 Reduced ferredoxin + 2 H+ (R08210, EC 1.17.7.4). Catalysed by 4-hydroxy-3-methylbut-2-en-1-yl diphosphate reductase: KZP23_05100, KZP23_10055.
- trans,trans-Farnesyl diphosphate => di-trans,poly-cis-Undecaprenyl diphosphate. trans,trans-Farnesyl diphosphate + 8 Isopentenyl diphosphate <=> di-trans,poly-cis-Undecaprenyl diphosphate + 8 Diphosphate (R06447, EC 2.5.1.31). Catalysed by undecaprenyl diphosphate synthase: KZP23_03590.
- trans,trans-Farnesyl diphosphate => all-trans-Octaprenyl diphosphate. trans,trans-Farnesyl diphosphate + 5 Isopentenyl diphosphate <=> all-trans-Octaprenyl diphosphate + 5 Diphosphate (R09248, EC 2.5.1.90). Catalysed by octaprenyl-diphosphate synthase: KZP23_01495.
- S-Farnesyl protein => Protein C-terminal S-farnesyl-L-cysteine. S-Farnesyl protein + H2O <=> Protein C-terminal S-farnesyl-L-cysteine + Peptide (R09845, EC 3.4.24.84). Catalysed by STE24 endopeptidase: KZP23_01545.
